GDP-alpha-D-mannose biosynthesis in Aspergillus clavatus NRRL 1

Class: Nucleotide-sugar biosynthesis. Proteins placed by automatic annotation (unreviewed entries).

Sub-pathway: alpha-D-mannose 1-phosphate from D-fructose 6-phosphate
Step 1 of 2: mannose-6-phosphate isomerase (EC 5.3.1.8). Genes: ACLA_047790 (A1CHF5), ACLA_022150 (A1CPD0)
  D-mannose 6-phosphate = D-fructose 6-phosphate [RHEA:12356]
Step 2 of 2: phosphomannomutase (EC 5.4.2.8). Genes: ACLA_088360 (A1CE48)
  alpha-D-mannose 1-phosphate = D-mannose 6-phosphate [RHEA:11140]

Sub-pathway: GDP-alpha-D-mannose from alpha-D-mannose 1-phosphate (GTP route)
Step 1 of 1: mannose-1-phosphate guanylyltransferase (EC 2.7.7.13). Genes: ACLA_050590 (A1CI82)
  alpha-D-mannose 1-phosphate + GTP + H(+) = GDP-alpha-D-mannose + diphosphate [RHEA:15229]
